Protoheme biosynthesis in Ferrimonas sediminum

Class: Porphyrin-containing compound metabolism. Proteins placed by automatic annotation (unreviewed entries).

Sub-pathway: protoheme from protoporphyrin-IX
Step 1 of 1: protoporphyrin ferrochelatase (EC 4.98.1.1); coproporphyrin ferrochelatase (EC 4.99.1.9). Genes: hemH (SAMN04488540_103314, A0A1G8P2I4)
  heme b + 2 H(+) = protoporphyrin IX + Fe(2+) [RHEA:22584]
  Fe-coproporphyrin III + 2 H(+) = coproporphyrin III + Fe(2+) [RHEA:49572]

Not placed at a step:
Other members. Genes: SAMN04488540_101166 (A0A1G8JV58)
